Riboflavin biosynthesis in Pseudozyma hubeiensis SY62

Class: Cofactor biosynthesis. Proteins placed by automatic annotation (unreviewed entries).

Sub-pathway: 2-hydroxy-3-oxobutyl phosphate from D-ribulose 5-phosphate
Step 1 of 1: 3,4-dihydroxy-2-butanone-4-phosphate synthase (EC 4.1.99.12). Genes: PHSY_002688 (R9P1E5)
  D-ribulose 5-phosphate = (2S)-2-hydroxy-3-oxobutyl phosphate + formate + H(+) [RHEA:18457]

Sub-pathway: riboflavin from 2-hydroxy-3-oxobutyl phosphate and 5-amino-6-(D-ribitylamino)uracil
Step 1 of 2: 6,7-dimethyl-8-ribityllumazine synthase (EC 2.5.1.78). Genes: PHSY_005256 (R9PHT4)
  (2S)-2-hydroxy-3-oxobutyl phosphate + 5-amino-6-(D-ribitylamino)uracil = 6,7-dimethyl-8-(1-D-ribityl)lumazine + phosphate + 2 H2O + H(+) [RHEA:26152]
